Clusters of the STRING functional association network
Organism: Felis catus

NuRD complex: MBD3, CHD4, MTA2, RBBP7, MTA1, GATAD2B
Mixed, incl. Immunoglobulin V-set domain, and Phagocytosis, recognition: M3WTA8_FELCA, TRBV12-5, ENSFCAP00000031876, TRAV17, ENSFCAP00000058448, ENSFCAP00000058952
Translocation of ZAP-70 to Immunological synapse, and Immunoglobulin V-Type: ENSFCAP00000041968, TRAV40, ENSFCAP00000054166, ENSFCAP00000059221, ENSFCAP00000061924
CD22 mediated BCR regulation, and Immunoglobulin complex, circulating: PIGR, CD79A, M3X1Y7_FELCA, LOC101100669, M3X4T8_FELCA, M3XAZ9_FELCA, M3XD51_FELCA, ENSFCAP00000026293, ENSFCAP00000026980, ENSFCAP00000027729, ENSFCAP00000029215, ENSFCAP00000034913, ENSFCAP00000036191, ENSFCAP00000041710, ENSFCAP00000044297, ENSFCAP00000045029, JCHAIN, ENSFCAP00000051837, ENSFCAP00000051920, ENSFCAP00000052666, ENSFCAP00000053186, ENSFCAP00000054284, ENSFCAP00000054490, ENSFCAP00000055023, ENSFCAP00000055620, ENSFCAP00000056793, ENSFCAP00000057468, ENSFCAP00000058112, ENSFCAP00000058215, ENSFCAP00000058589, ENSFCAP00000058626, ENSFCAP00000059163, ENSFCAP00000059549, CD79B, ENSFCAP00000061734
CD22 mediated BCR regulation, and Immunoglobulin complex, circulating: PIGR, CD79A, M3X1Y7_FELCA, M3X4T8_FELCA, M3XAZ9_FELCA, M3XD51_FELCA, ENSFCAP00000026293, ENSFCAP00000026980, ENSFCAP00000027729, ENSFCAP00000029215, ENSFCAP00000034913, ENSFCAP00000036191, ENSFCAP00000041710, ENSFCAP00000044297, ENSFCAP00000045029, JCHAIN, ENSFCAP00000052666, ENSFCAP00000053186, ENSFCAP00000054284, ENSFCAP00000054490, ENSFCAP00000055023, ENSFCAP00000055620, ENSFCAP00000056793, ENSFCAP00000057468, ENSFCAP00000058112, ENSFCAP00000058215, ENSFCAP00000058589, ENSFCAP00000058626, ENSFCAP00000059549, CD79B
CD22 mediated BCR regulation, and Immunoglobulin complex, circulating: PIGR, CD79A, M3X4T8_FELCA, M3XAZ9_FELCA, M3XD51_FELCA, ENSFCAP00000026293, ENSFCAP00000026980, ENSFCAP00000027729, ENSFCAP00000029215, ENSFCAP00000034913, ENSFCAP00000036191, ENSFCAP00000041710, ENSFCAP00000044297, ENSFCAP00000045029, JCHAIN, ENSFCAP00000052666, ENSFCAP00000053186, ENSFCAP00000054490, ENSFCAP00000055023, ENSFCAP00000055620, ENSFCAP00000058215, ENSFCAP00000058589, ENSFCAP00000058626, CD79B
Immunoglobulin complex, and CD22 mediated BCR regulation: PIGR, CD79A, M3X4T8_FELCA, M3XAZ9_FELCA, ENSFCAP00000026293, ENSFCAP00000026980, ENSFCAP00000027729, ENSFCAP00000034913, ENSFCAP00000036191, ENSFCAP00000041710, ENSFCAP00000044297, ENSFCAP00000045029, JCHAIN, ENSFCAP00000052666, ENSFCAP00000054490, ENSFCAP00000055023, ENSFCAP00000055620, ENSFCAP00000058589, CD79B
Immunoglobulin complex, and Immunoglobulin C-Type: PIGR, CD79A, M3X4T8_FELCA, M3XAZ9_FELCA, ENSFCAP00000026980, ENSFCAP00000041710, ENSFCAP00000044297, ENSFCAP00000045029, JCHAIN, ENSFCAP00000054490, ENSFCAP00000055023, ENSFCAP00000055620, CD79B
Mixed, incl. B-cell antigen receptor complex-associated protein alpha/beta chain, and Immunoglobulin complex, circulating: CD79A, ENSFCAP00000026980, ENSFCAP00000041710, ENSFCAP00000044297, ENSFCAP00000054490, ENSFCAP00000055620, CD79B
Immunoglobulin complex, circulating, and CD22 mediated BCR regulation: ENSFCAP00000026293, ENSFCAP00000027729, ENSFCAP00000034913, ENSFCAP00000052666, ENSFCAP00000058589
MHC class II, alpha/beta chain, N-terminal, and Generation of second messenger molecules: LOC101090518, TRAV29DV5, LOC101084304, SLC26A3-2, LOC101082653, LOC101084962, LOC101090265, LOC111558970, LOC101082906, LOC111560445, LOC101090771, TRAF3IP2, LOC111560444, LOC101084108, ENSFCAP00000053165, LOC111560440, ENSFCAP00000055047, ENSFCAP00000056925, FECA-DRB, LOC111556176, LOC111556169, LOC111559549, LOC111560443, ENSFCAP00000059749, LOC111556173, ENSFCAP00000059917, LOC101097801
MHC class II, alpha/beta chain, N-terminal: LOC101090518, TRAV29DV5, SLC26A3-2, LOC101082653, LOC101084962, LOC101090265, LOC111558970, LOC101082906, LOC111560445, LOC101090771, LOC111560444, LOC101084108, ENSFCAP00000053165, LOC111560440, ENSFCAP00000055047, FECA-DRB, LOC111556176, LOC111556169, LOC111559549, LOC111560443, LOC111556173
MHC class II, alpha/beta chain, N-terminal: LOC101090518, SLC26A3-2, LOC101082653, LOC101084962, LOC101090265, LOC111558970, LOC101082906, LOC111560445, LOC101090771, LOC111560444, LOC101084108, LOC111560440, LOC111556169, LOC111559549, LOC111560443, LOC111556173
MHC class II, alpha chain, N-terminal, and MHC class II, beta chain, N-terminal: SLC26A3-2, LOC101082653, LOC101090265, LOC111558970, LOC101090771, LOC111559549, LOC111560443
MHC class II, alpha chain, N-terminal, and Positive regulation of T cell activation via T cell receptor contact with antigen bound to MHC molecule on antigen presenting cell: LOC101082906, LOC111560445, LOC111560444, LOC101084108, LOC111556173
Mixed, incl. B cell selection, and Immunoglobulin V-set domain: LOC101084304, TRAF3IP2, ENSFCAP00000056925, ENSFCAP00000059749, ENSFCAP00000059917, LOC101097801
Cerebellar degeneration-related protein 2, and Antigen activates B Cell Receptor (BCR) leading to generation of second messengers: PRSS58, CDR2, TRG, OR10G2, TRAV10, TRAV3
Mixed, incl. Nectin/Necl  trans heterodimerization, and Cell surface glycoprotein CD200 receptor: PVR, CD200, AMIGO1, CADM3, CD96, CD226, NECTIN2, NECTIN3, NECTIN1, TIGIT, LOC101096593, ENSFCAP00000052104, NECTIN4, ENSFCAP00000055528, AFDN
Nectin/Necl  trans heterodimerization: CADM3, NECTIN3, NECTIN1, NECTIN4, AFDN
Cell surface glycoprotein CD200 receptor, and OX-2 membrane glycoprotein-like: CD200, AMIGO1, CD96, LOC101096593, ENSFCAP00000052104, ENSFCAP00000055528
PITH domain, and Immunoglobulin receptor binding: CD300E, LOC102899106, LOC101083890, PITHD1, ENSFCAP00000060822
Mostly uncharacterized, incl. MRVI1 protein, and Peptidase family C101: KLK14, TSPAN6, MARCHF11, IGSF9B, SLC13A2, PREX2, TPPP3, SAPCD2, SH2D7, AVIL, NCEH1, OTULINL, TMPRSS11A, KRT80, LRMP, FABP12, TMEM45B, SMIM23, SERPINB11, BVES, LRRN4CL, FRMPD4, TMPRSS4
Mostly uncharacterized, incl. Suppressor APC domain-containing protein 1/2, and Tubulin polymerization-promoting protein: KLK14, IGSF9B, SLC13A2, PREX2, TPPP3, SAPCD2, TMPRSS11A, KRT80, SERPINB11, LRRN4CL, TMPRSS4
Mixed, incl. Suppressor APC domain-containing protein 1/2, and Insemination: KLK14, IGSF9B, PREX2, SAPCD2, KRT80, LRRN4CL
Mixed, incl. MRVI1 protein, and Peptidase family C101: TSPAN6, MARCHF11, SH2D7, AVIL, NCEH1, OTULINL, LRMP, TMEM45B, BVES, FRMPD4
Mixed, incl. Peptidase family C101, and E3 ubiquitin-protein ligase MARCHF4/9/11: TSPAN6, MARCHF11, NCEH1, OTULINL, FRMPD4
Mixed, incl. MRVI1 protein, and Transmembrane protein 45: SH2D7, AVIL, LRMP, TMEM45B, BVES
Mixed, incl. Metalloprotease, and Papain-like cysteine endopeptidase: LOC101087880, XPNPEP1, PREP, ADAM17, XPNPEP2, TMPRSS2, MEP1A, MMEL1, SLC6A19, TMPRSS11D, MEP1B, LOC101101202, PRCP, PDP, NPEPPS, LOC105259631, LVRN, LOC111559123, DPEP1, TPP2, ERAP1, AOPEP, ACE, CLTRN, ENSFCAP00000036913, DPP4, LOC101082891, TMPRSS13, ANPEP, MME, ACE2, RHBDF1, LOC101083124, ASTL, THOP1, FURIN
Aminopeptidase activity, and Peptidase M12A: XPNPEP1, PREP, XPNPEP2, MEP1A, MMEL1, MEP1B, PRCP, NPEPPS, LVRN, DPEP1, TPP2, ERAP1, AOPEP, DPP4, MME, ACE2, ASTL, THOP1
Mixed, incl. Peptidase M12A, and Peptidase S9, serine active site: PREP, XPNPEP2, MEP1A, MMEL1, MEP1B, PRCP, DPP4, MME, ACE2, ASTL, THOP1
Dipeptidyl-peptidase activity, and Collectrin domain: MEP1A, PRCP, DPP4, MME, ACE2
Mixed, incl. ELM2 domain, and Histone H3-di/monomethyl-lysine-4 FAD-dependent demethylase activity: RCOR1, KDM1A, RCOR2, ZBTB33, PHF21A, HMG20B, RCOR3, HMG20A, PHF21B, ZNF143, GSE1, ZNF217
Aminopeptidase N-like , N-terminal domain, and Aminopeptidase P: XPNPEP1, NPEPPS, LVRN, DPEP1, AOPEP
Papain-like cysteine endopeptidase, and Peptidyl-dipeptidase activity: LOC101087880, ADAM17, TMPRSS2, SLC6A19, LOC101101202, PDP, LOC105259631, LOC111559123, ACE, CLTRN, LOC101082891, ANPEP, RHBDF1, LOC101083124, FURIN
Mixed, incl. Histone H3-di/monomethyl-lysine-4 FAD-dependent demethylase activity, and Histone H4 deacetylation: RCOR1, KDM1A, PHF21A, HMG20B, ZNF217
Papain-like cysteine endopeptidase, and Angiogenesis: LOC101087880, TMPRSS2, LOC101101202, PDP, LOC105259631, LOC111559123, ACE, LOC101082891, ANPEP, FURIN
Mixed, incl. Angiogenesis, and Enkephalin processing: TMPRSS2, PDP, ACE, ANPEP, FURIN
Mixed, incl. Papain family cysteine protease, and Interferon-induced transmembrane protein: CTSZ, LAMP2, LOC111559122, CTSE, CTSF, CTSD, LGMN, CST6, LAMP1, IDE, M3XA74_FELCA, LOC101082639, LOC101086599, LOC101100838, CTSV, ENSFCAP00000037752, ENSFCAP00000044386, SERPINB13, ENSFCAP00000047020, ENSFCAP00000049267, CTSB, CTSK, GRN, ENSFCAP00000057963, CTSH, NAPSA, ENSFCAP00000059570, ENSFCAP00000062097
Mixed, incl. Papain family cysteine protease, and Lysosome-associated membrane glycoprotein, conserved site: CTSZ, LAMP2, LOC111559122, CTSE, CTSF, CTSD, LAMP1, IDE, LOC101082639, LOC101100838, CTSV, ENSFCAP00000044386, SERPINB13, ENSFCAP00000049267, CTSB, CTSK, GRN, CTSH, NAPSA, ENSFCAP00000059570
Papain family cysteine protease, and Lysosome-associated membrane glycoprotein, conserved site: CTSZ, LAMP2, LOC111559122, CTSE, CTSF, CTSD, LAMP1, LOC101100838, CTSV, SERPINB13, CTSB, CTSK, GRN, CTSH, NAPSA
